Organism: Caulochytrium protostelioides. Proteins placed by automatic annotation (unreviewed entries).

Sub-pathway: N(2)-acetyl-L-ornithine from L-glutamate
Step 1 of 4: amino-acid N-acetyltransferase (EC 2.3.1.1). Genes: CXG81DRAFT_27493 (A0A4P9X3Y1)
  L-glutamate + acetyl-CoA = N-acetyl-L-glutamate + CoA + H(+) [RHEA:24292]
Step 1 of 4: amino-acid N-acetyltransferase (EC 2.3.1.1); glutamate N-acetyltransferase (EC 2.3.1.35). Genes: CXG81DRAFT_8981 (A0A4P9XE61)
  L-glutamate + acetyl-CoA = N-acetyl-L-glutamate + CoA + H(+) [RHEA:24292]
  N(2)-acetyl-L-ornithine + L-glutamate = N-acetyl-L-glutamate + L-ornithine [RHEA:15349]

Not placed at a step:
Other members. Genes: CXG81DRAFT_14735 (A0A4P9X074), CXG81DRAFT_11513 (A0A4P9X964), CXG81DRAFT_9826 (A0A4P9XDJ9)

Pathway: L-arginine biosynthesis (amino-acid biosynthesis) in Caulochytrium protostelioides.
